L-proline degradation into L-glutamate in Rasamsonia emersonii CBS 393.64

Class: Amino-acid degradation. Proteins placed by automatic annotation (unreviewed entries).

Sub-pathway: L-glutamate from L-proline
Step 2 of 2: L-glutamate gamma-semialdehyde dehydrogenase (EC 1.2.1.88). Genes: T310_5070 (A0A0F4YS56)
  L-glutamate 5-semialdehyde + NAD(+) + H2O = L-glutamate + NADH + 2 H(+) [RHEA:30235]
